One subsystem of EMBL GEMs Mycobacterium sinense 852014 51077 SCH5608930 a, a genome-scale metabolic model of Mycobacterium sinense 852014 51077 SCH5608930 a: 4 reactions and 1 gene.
The model file names no subsystems; reactions are grouped by the subsystem or pathway that their identifiers have in BiGG, VMH, KEGG or MetaCyc, so a group may be only a fragment of its pathway.

1. DCPDPS
   Farnesyl diphosphate + 7 Isopentenyl diphosphate -> 7 Diphosphate + (E,E,E,E,E,E,E,Z,Z) Decaprenyl diphosphate  (cytosol)

2. UDPDPS2
   Isopentenyl diphosphate + (E,E,E,E,E,E,E,Z,Z) Decaprenyl diphosphate -> Diphosphate + Undecaprenyl diphosphate  (cytosol)
   Genes: WP_064853637.1

3. Decaprenyl synthase, EC 2.5.1.91
   Farnesyl diphosphate + 7 Isopentenyl diphosphate -> 7 Diphosphate + All trans Decaprenyl diphosphate  (cytosol)

4. Undecaprenyl-diphosphate synthase
   Isopentenyl diphosphate + All trans Decaprenyl diphosphate -> Diphosphate + Undecaprenyl diphosphate  (cytosol)
   Genes: WP_064853637.1

Subsystem: Polyprenyl Metabolism